Glycine, serine and threonine metabolism - Nocardioides rotundus
KEGG pathway nro00260
Organism: Nocardioides rotundus (Prokaryotes > Bacteria > Actinomycetota > Nocardioides)
Derived from the reference map by orthology, which does not show that the pathway is active here.
Only part of this genome's gene assignments is listed here.
Class: Metabolism > Amino acid metabolism

Threonine biosynthesis, aspartate => homoserine => threonine (module M00018, complete in this genome):
1. L-Aspartate => 4-Phospho-L-aspartate. ATP + L-Aspartate <=> ADP + 4-Phospho-L-aspartate (R00480, EC 2.7.2.4). Catalysed by aspartate kinase: K8W59_17400.
2. 4-Phospho-L-aspartate => L-Aspartate 4-semialdehyde. L-Aspartate 4-semialdehyde + Orthophosphate + NADP+ <=> 4-Phospho-L-aspartate + NADPH + H+ (R02291, EC 1.2.1.11). Catalysed by aspartate-semialdehyde dehydrogenase: K8W59_17395.
3. L-Aspartate 4-semialdehyde <=> L-Homoserine. L-Homoserine + NAD+ <=> L-Aspartate 4-semialdehyde + NADH + H+ (R01773, EC 1.1.1.3). Catalysed by homoserine dehydrogenase: K8W59_11375. Alternatively: L-Homoserine + NADP+ <=> L-Aspartate 4-semialdehyde + NADPH + H+ (R01775, EC 1.1.1.3). Catalysed by homoserine dehydrogenase: K8W59_11375.
4. L-Homoserine => O-Phospho-L-homoserine. ATP + L-Homoserine <=> ADP + O-Phospho-L-homoserine (R01771, EC 2.7.1.39). Catalysed by homoserine kinase: thrB (K8W59_11365).
5. O-Phospho-L-homoserine => L-Threonine. O-Phospho-L-homoserine + H2O <=> L-Threonine + Orthophosphate (R01466, EC 4.2.3.1). Catalysed by threonine synthase: K8W59_04645, thrC (K8W59_11370).

Serine biosynthesis, glycerate-3P => serine (module M00020, complete in this genome):
1. 3-Phospho-D-glycerate <=> 3-Phosphonooxypyruvate. 3-Phospho-D-glycerate + NAD+ <=> 3-Phosphonooxypyruvate + NADH + H+ (R01513, EC 1.1.1.95). Catalysed by D-3-phosphoglycerate dehydrogenase / 2-oxoglutarate reductase: serA (K8W59_13940).
2. 3-Phosphonooxypyruvate <=> O-Phospho-L-serine. O-Phospho-L-serine + 2-Oxoglutarate <=> 3-Phosphonooxypyruvate + L-Glutamate (R04173, EC 2.6.1.52). Catalysed by phosphoserine aminotransferase: serC (K8W59_02190).
3. O-Phospho-L-serine => L-Serine. O-Phospho-L-serine + H2O <=> L-Serine + Orthophosphate (R00582, EC 3.1.3.3). Catalysed by phosphoserine phosphatase: serB (K8W59_09185).

Betaine biosynthesis, choline => betaine (module M00555, complete in this genome):
1. Choline => Betaine aldehyde. Choline + Acceptor <=> Betaine aldehyde + Reduced acceptor (R01025, EC 1.1.99.1). Catalysed by choline dehydrogenase: betA (K8W59_18175).
2. Betaine aldehyde => Betaine. Betaine aldehyde + NAD+ + H2O <=> Betaine + NADH + 2 H+ (R02565, EC 1.2.1.8). Catalysed by betaine-aldehyde dehydrogenase: K8W59_13365, K8W59_18170. Alternatively: Betaine aldehyde + NADP+ + H2O <=> Betaine + NADPH + 2 H+ (R02566, EC 1.2.1.8). Catalysed by betaine-aldehyde dehydrogenase: K8W59_13365, K8W59_18170.

Glycine cleavage system (module M00621, complete in this genome):
1. Glycine + Lipoylprotein <=> [Protein]-S8-aminomethyldihydrolipoyllysine + CO2 (R03425, EC 1.4.4.2). Catalysed by glycine cleavage system P protein (glycine dehydrogenase): gcvP (K8W59_08145).
2. [Protein]-S8-aminomethyldihydrolipoyllysine + Tetrahydrofolate <=> Dihydrolipoylprotein + 5,10-Methylenetetrahydrofolate + Ammonia (R04125, EC 2.1.2.10). Catalysed by glycine cleavage system T protein (aminomethyltransferase): gcvT (K8W59_06935).
3. Dihydrolipoylprotein => Lipoylprotein. Dihydrolipoylprotein + NAD+ <=> Lipoylprotein + NADH + H+ (R03815, EC 1.8.1.4). Catalysed by dihydrolipoyl dehydrogenase: lpdA (K8W59_06920), lpdA (K8W59_12475).
4. From the substrate of step 2: Glycine + Tetrahydrofolate => Ammonia + 5,10-Methylenetetrahydrofolate. Glycine + Tetrahydrofolate + NAD+ <=> 5,10-Methylenetetrahydrofolate + Ammonia + CO2 + NADH + H+ (R01221, EC 1.4.1.27). Catalysed by glycine cleavage system P protein (glycine dehydrogenase): gcvP; dihydrolipoyl dehydrogenase: lpdA; glycine cleavage system T protein (aminomethyltransferase): gcvT; glycine cleavage system H protein: gcvH (K8W59_08120).

Further reactions:
  Glycine <=> L-Serine. 5,10-Methylenetetrahydrofolate + Glycine + H2O <=> Tetrahydrofolate + L-Serine (R00945, EC 2.1.2.1). Catalysed by glycine hydroxymethyltransferase: K8W59_07140.
  L-Serine => Pyruvate. L-Serine <=> Pyruvate + Ammonia (R00220, EC 4.3.1.19). Catalysed by threonine dehydratase: ilvA (K8W59_03725), K8W59_19975.
  Ectoine => N(alpha)-Acetyl-L-2,4-diaminobutyrate. Ectoine + H2O <=> N(alpha)-Acetyl-L-2,4-diaminobutyrate (R09800, EC 3.5.4.44). Catalysed by ectoine hydrolase: K8W59_04940.
  L-Serine + L-Homocysteine => L-Cystathionine. L-Serine + L-Homocysteine <=> L-Cystathionine + H2O (R01290, EC 4.2.1.22). Catalysed by cystathionine beta-synthase: K8W59_03595.
  5-Hydroxyectoine <=> (2S,3S)-2-Acetamido-3-hydroxy-4-aminobutyrate. 5-Hydroxyectoine + H2O <=> (2S,3S)-2-Acetamido-3-hydroxy-4-aminobutyrate (R13638, EC 3.5.4.44). Catalysed by ectoine hydrolase: K8W59_04940.
  L-Threonine <=> Glycine. L-Threonine <=> Glycine + Acetaldehyde (R00751, EC 4.1.2.48). Catalysed by threonine aldolase: K8W59_05650.
  Glycine => Glyoxylate. Glycine + H2O + Oxygen <=> Glyoxylate + Ammonia + Hydrogen peroxide (R00366, EC 1.4.3.3). Catalysed by D-amino-acid oxidase: K8W59_11205.
  Glycine <=> L-2-Amino-3-oxobutanoic acid. Acetyl-CoA + Glycine <=> CoA + L-2-Amino-3-oxobutanoic acid (R00371, EC 2.3.1.29). Catalysed by glycine C-acetyltransferase: K8W59_00565.
  Glycine <=> Glyoxylate. Glycine + 2-Oxoglutarate <=> Glyoxylate + L-Glutamate (R00372, EC 2.6.1.44). Catalysed by alanine-glyoxylate transaminase / serine-glyoxylate transaminase / serine-pyruvate transaminase: K8W59_13605.
  Glycine <=> L-Allothreonine. L-Allothreonine <=> Glycine + Acetaldehyde (R06171, EC 4.1.2.48). Catalysed by threonine aldolase: K8W59_05650.
  L-Threonine => 2-Oxobutanoate. L-Threonine <=> 2-Oxobutanoate + Ammonia (R00996, EC 4.3.1.19). Catalysed by threonine dehydratase: ilvA, K8W59_19975.
  L-Threonine => L-2-Amino-3-oxobutanoic acid. L-Threonine + NAD+ <=> L-2-Amino-3-oxobutanoic acid + NADH + H+ (R01465, EC 1.1.1.103). Catalysed by threonine 3-dehydrogenase: tdh (K8W59_00570).
  L-Serine <=> Hydroxypyruvate. L-Serine + Pyruvate <=> Hydroxypyruvate + L-Alanine (R00585, EC 2.6.1.51). Catalysed by alanine-glyoxylate transaminase / serine-glyoxylate transaminase / serine-pyruvate transaminase: K8W59_13605.
  L-Serine <=> Glycine. L-Serine + Glyoxylate <=> Hydroxypyruvate + Glycine (R00588, EC 2.6.1.45). Catalysed by alanine-glyoxylate transaminase / serine-glyoxylate transaminase / serine-pyruvate transaminase: K8W59_13605.
  L-Serine <=> D-Serine (R00589, EC 5.1.1.10). Catalysed by amino-acid racemase: K8W59_15300.
  L-Serine => L-Cysteine. L-Serine + Hydrogen sulfide <=> L-Cysteine + H2O (R00891, EC 4.2.1.22). Catalysed by cystathionine beta-synthase: K8W59_03595.
  L-Serine => L-Tryptophan. L-Serine + Indoleglycerol phosphate <=> L-Tryptophan + D-Glyceraldehyde 3-phosphate + H2O (R02722, EC 4.2.1.20). Catalysed by tryptophan synthase alpha chain: trpA (K8W59_10600); tryptophan synthase beta chain: trpB (K8W59_10605).
  D-Glycerate => 2-Phospho-D-glycerate. D-Glycerate + ATP <=> 2-Phospho-D-glycerate + ADP (R08572, EC 2.7.1.165). Catalysed by glycerate 2-kinase: K8W59_13060, K8W59_15845.
  2-Phospho-D-glycerate <=> 3-Phospho-D-glycerate (R01518, EC 5.4.2.11). Catalysed by 2,3-bisphosphoglycerate-dependent phosphoglycerate mutase: K8W59_03640, K8W59_04135, K8W59_15260.

Modules complete in this genome:
  Serine biosynthesis, glycerate-3P => serine (M00020)
  Threonine biosynthesis, aspartate => homoserine => threonine (M00018)
  Betaine biosynthesis, choline => betaine (M00555)
  Glycine cleavage system (M00621)
